Organism: Azospirillum thermophilum. Proteins placed by automatic annotation (unreviewed entries).

Other members. Genes: DEW08_28730 (A0A2S2D0J6)

Pathway: purine nucleoside salvage (purine metabolism) in Azospirillum thermophilum.
